7,8-dihydroneopterin triphosphate biosynthesis in Pythium oligandrum

Class: Cofactor biosynthesis. Proteins placed by automatic annotation (unreviewed entries).

Other members. Genes: Poli38472_007641 (A0A8K1CRK8)
